Ubiquinone biosynthesis in Paraburkholderia ginsengisoli

Class: Cofactor biosynthesis. Proteins placed by automatic annotation (unreviewed entries).

Member: chorismate lyase (EC 4.1.3.40). Genes: ubiC (I6I06_07365, A0A7T4T9R0)
  chorismate = 4-hydroxybenzoate + pyruvate [RHEA:16505]
Member: 4-hydroxybenzoate polyprenyltransferase (EC 2.5.1.39). Genes: ubiA (I6I06_09160, A0A7T4T7K3)
  all-trans-octaprenyl diphosphate + 4-hydroxybenzoate = 4-hydroxy-3-(all-trans-octaprenyl)benzoate + diphosphate [RHEA:27782]
Member: 2-methoxy-6-polyprenyl-1,4-benzoquinol methylase (EC 2.1.1.201); demethylmenaquinone methyltransferase (EC 2.1.1.163). Genes: ubiE (I6I06_09510, A0A7T4MZU7)
  a 2-methoxy-6-(all-trans-polyprenyl)benzene-1,4-diol + S-adenosyl-L-methionine = a 5-methoxy-2-methyl-3-(all-trans-polyprenyl)benzene-1,4-diol + S-adenosyl-L-homocysteine + H(+) [RHEA:28286]
  a 2-demethylmenaquinol + S-adenosyl-L-methionine = a menaquinol + S-adenosyl-L-homocysteine + H(+) [RHEA:42640]
Member: 4-hydroxy-3-polyprenylbenzoate decarboxylase (EC 4.1.1.98). Genes: ubiD (I6I06_15935, A0A7T4T8C4)
  a 4-hydroxy-3-(all-trans-polyprenyl)benzoate + H(+) = a 2-(all-trans-polyprenyl)phenol + CO2 [RHEA:41680]
Member: 3-demethylubiquinol 3-O-methyltransferase (EC 2.1.1.64); 2-polyprenyl-6-hydroxyphenol methylase (EC 2.1.1.222). Genes: ubiG (I6I06_16575, A0A7T4N2B9)
  a 3-demethylubiquinol + S-adenosyl-L-methionine = a ubiquinol + S-adenosyl-L-homocysteine + H(+) [RHEA:44380]
  a 3-(all-trans-polyprenyl)benzene-1,2-diol + S-adenosyl-L-methionine = a 2-methoxy-6-(all-trans-polyprenyl)phenol + S-adenosyl-L-homocysteine + H(+) [RHEA:31411]
Member: 3-demethoxyubiquinol 3-hydroxylase (EC 1.14.99.60). Genes: coq7 (I6I06_14025, A0A7T4N188)
  a 5-methoxy-2-methyl-3-(all-trans-polyprenyl)benzene-1,4-diol + AH2 + O2 = a 3-demethylubiquinol + A + H2O [RHEA:50908]
Other members. Genes: ubiJ (I6I06_09500, A0A7T4MZM3), ubiB (I6I06_09495, A0A7T4MZT4), ubiK (I6I06_10095, A0A7T4MZY0), I6I06_13875 (A0A7T4N191)
